A KEGG organism pathway
Organism: Betta splendens (Siamese fighting fish) (Eukaryotes > Animals > Fishes > other Teleostei)
Genes are placed on KEGG's reference pathway by orthology. The organism may not use every step.

[Genes]
- skp1 (114869350): S-phase kinase-associated protein 1 [K03094]
- 114842474: casein kinase II subunit beta-like [K03115]
- csnk2b (114865261): casein kinase II subunit beta [K03115]
- 114848955: protein max-like isoform X1 [K04453]
- max (114849347): protein max isoform X1 [K04453]
- ep300a (114846151): histone acetyltransferase p300 isoform X1 [K04498; EC 2.3.1.48]
- crebbpa (114851074): CREB-binding protein isoform X1 [K04498; EC 2.3.1.48]
- ep300b (114860119): histone acetyltransferase p300 isoform X1 [K04498; EC 2.3.1.48]
- crebbpb (114861050): CREB binding protein b isoform X1 [K04498; EC 2.3.1.48]
- tfdp1a (114847254): transcription factor Dp-1a [K04683]
- 114848179: probable histone deacetylase 1-B [K06067; EC 3.5.1.98]
- 114849675: histone deacetylase 2 [K06067; EC 3.5.1.98]
- hdac1 (114865711): histone deacetylase 1 [K06067; EC 3.5.1.98]
- 114841853: ubiquitin-conjugating enzyme E2 D4-like isoform X2 [K06689; EC 2.3.2.23]
- 114845841: ubiquitin-conjugating enzyme E2 D4-like isoform X1 [K06689; EC 2.3.2.23]
- 114845842: ubiquitin-conjugating enzyme E2 D4-like [K06689; EC 2.3.2.23]
- 114846257: ubiquitin-conjugating enzyme E2 D4-like [K06689; EC 2.3.2.23]
- 114848031: ubiquitin-conjugating enzyme E2 D2-like isoform X2 [K06689; EC 2.3.2.23]
- ube2d4 (114861535): ubiquitin-conjugating enzyme E2 D4 [K06689; EC 2.3.2.23]
- 114864182: ubiquitin-conjugating enzyme E2 2-like isoform X1 [K06689; EC 2.3.2.23]
- ube2d2 (114864184): ubiquitin-conjugating enzyme E2 D2 isoform X1 [K06689; EC 2.3.2.23]
- bap1 (114855229): ubiquitin carboxyl-terminal hydrolase BAP1 [K08588; EC 3.4.19.12]
- yy1a (114848172): transcriptional repressor protein YY1a [K09201]
- yy1b (114849804): transcriptional repressor protein YY1b isoform X1 [K09201]
- e2f6 (114849205): transcription factor E2F5 isoform X1 [K09390]
- 114850007: transcription factor E2F6-like [K09390]
- 114845641: LOW QUALITY PROTEIN: forkhead box protein K2-like [K09404]
- foxk1 (114858437): forkhead box protein K1 [K09404]
- foxk2b (114860714): forkhead box protein K2 [K09404]
- ogt.1 (114864220): UDP-N-acetylglucosamine--peptide N-acetylglucosaminyltransferase 110 kDa subunit isoform X1 [K09667; EC 2.4.1.255]
- kdm2aa (114851203): lysine (K)-specific demethylase 2Aa isoform X1 [K10276; EC 1.14.11.27]
- kdm2ba (114862268): lysine (K)-specific demethylase 2Ba isoform X1 [K10276; EC 1.14.11.27]
- kdm2ab (114864035): lysine-specific demethylase 2A isoform X2 [K10276; EC 1.14.11.27]
- kdm2bb (114866505): lysine-specific demethylase 2B isoform X2 [K10276; EC 1.14.11.27]
- rnf2 (114844332): E3 ubiquitin-protein ligase RING2 [K10695; EC 2.3.2.27]
- 114866138: E3 ubiquitin-protein ligase RING2-A-like isoform X2 [K10695; EC 2.3.2.27]
- rbbp4 (114847963): histone-binding protein RBBP4 isoform X1 [K10752]
- rbbp7 (114851763): histone-binding protein RBBP7 isoform X1 [K10752]
- ezh2 (114852915): histone-lysine N-methyltransferase EZH2 [K11430; EC 2.1.1.356]
- 114845447: chromobox protein homolog 2-like isoform X1 [K11451]
- cbx2 (114861130): chromobox protein homolog 2 [K11451]
- 114846950: E3 SUMO-protein ligase CBX4 [K11452; EC 2.3.2.-]
- cbx4 (114860475): E3 SUMO-protein ligase CBX4 [K11452; EC 2.3.2.-]
- nptxrb (114869907): chromobox protein 6 [K11453]
- cbx6a (114870514): chromobox protein 6 [K11453]
- cbx7b (114846206): chromo domain-containing protein cec-1 isoform X1 [K11454]
- cbx7a (114860262): chromobox homolog 7a isoform X1 [K11454]
- cbx8b (114847134): chromobox protein homolog 8b [K11455]
- cbx8a (114860488): chromobox protein homolog 8a [K11455]
- phc1 (114842906): polyhomeotic-like protein 1 isoform X1 [K11456]
- 114866089: polyhomeotic-like protein 1 isoform X1 [K11456]
- phc2b (114855277): polyhomeotic-like protein 2b isoform X1 [K11457]
- phc2a (114859318): polyhomeotic-like protein 2 [K11457]
- phc3a (114844629): polyhomeotic-like protein 3 isoform X1 [K11458]
- phc3b (114852911): polyhomeotic-like protein 3 isoform X1 [K11458]
- bmi1a (114854841): LOW QUALITY PROTEIN: polycomb complex protein BMI-1-A [K11459]
- 114852397: polycomb group RING finger protein 2 [K11460]
- 114843433: polycomb protein SCMH1 isoform X2 [K11461]
- eed (114842954): polycomb protein eed [K11462]
- 114860513: polycomb protein suz12-B-like [K11463]
- suz12b (114862047): polycomb protein suz12-B isoform X1 [K11463]
- scml2 (114851832): polycomb protein SCMH1 isoform X1 [K11465]
- 114853729: sex comb on midleg-like protein 2 isoform X1 [K11465]
- phf1 (114843278): PHD finger protein 1 isoform X2 [K11467]
- 114857349: YY1-associated factor 2-like [K11468]
- yaf2 (114863222): YY1-associated factor 2 [K11468]
- rybpb (114855685): RING1 and YY1-binding protein B [K11469]
- pcgf6 (114842097): polycomb group RING finger protein 6 [K11470]
- asxl2 (114848631): putative Polycomb group protein ASXL2 isoform X1 [K11471]
- asxl1 (114858641): putative Polycomb group protein ASXL1 [K11471]
- jarid2b (114865632): protein Jumonji isoform X1 [K11478]
- aurkb (114864554): aurora kinase B [K11479; EC 2.7.11.1]
- mtf2 (114844302): metal-response element-binding transcription factor 2 [K11485]
- phf19 (114862297): PHD finger protein 19 isoform X1 [K11486]
- pcgf1 (114864870): polycomb group RING finger protein 1 isoform X1 [K11487]
- 114864674: polycomb group RING finger protein 3 [K11488]
- 114842041: polycomb group RING finger protein 5-B-like [K11489]
- cbx3b (114843466): chromobox protein homolog 3b [K11586]
- cbx3a (114865848): chromobox protein homolog 3a isoform X1 [K11586]
- dcaf7 (114859981): DDB1- and CUL4-associated factor 7 [K11805]
- usp7 (114860811): ubiquitin carboxyl-terminal hydrolase 7 isoform X4 [K11838; EC 3.4.19.12]
- usp45 (114842582): ubiquitin carboxyl-terminal hydrolase 45 isoform X1 [K11844; EC 3.4.19.12]
- usp16 (114868216): ubiquitin carboxyl-terminal hydrolase 16 [K11844; EC 3.4.19.12]
- tex10 (114842515): pre-rRNA-processing protein IPI1 [K14827]
- 114861440: WD repeat-containing protein 5-like [K14963]
- 114866760: WD repeat-containing protein 5 [K14963]
- hcfc1a (114855622): host cell factor 1a [K14966]
- ezh1 (114859794): histone-lysine N-methyltransferase EZH1 isoform X1 [K17451; EC 2.1.1.356]
- 114856942: zinc finger protein aebp2-like isoform X2 [K17452]
- aebp2 (114861352): zinc finger protein AEBP2 [K17452]
- auts2a (114868965): autism susceptibility gene 2 protein isoform X1 [K23214]
- bcor (114847095): LOW QUALITY PROTEIN: BCL-6 corepressor [K23215]
- 114845587: methyl-CpG-binding domain protein 5-like isoform X1 [K23219]
- 114849727: MAX gene-associated protein-like isoform X2 [K23399]
- bcorl1 (114864495): BCL-6 corepressor-like protein 1 [K26199]
- fbrs (114845598): autism susceptibility gene 2 protein homolog isoform X1 [K26253]
- fbrsl1 (114862053): autism susceptibility gene 2 protein isoform X1 [K26254]
- lcor (114861145): ligand-dependent corepressor [K26260]
- sfmbt1 (114855415): scm-like with four MBT domains protein 1 isoform X1 [K26269]
- sfmbt2 (114862287): scm-like with four MBT domains protein 2 isoform X1 [K26269]
- mbd6 (114858521): mucin-2 [K26585]

This pathway is Polycomb repressive complex - Betta splendens (Siamese fighting fish).
KEGG pathway bspl03083
Class: Genetic Information Processing > Chromosome
